LPS lipid A biosynthesis in Kineobactrum sediminis

Class: Bacterial outer membrane biogenesis. Proteins placed by automatic annotation (unreviewed entries).

Member: glucosamine-1-phosphate N-acetyltransferase (EC 2.3.1.157); UDP-N-acetylglucosamine diphosphorylase (EC 2.7.7.23). Genes: glmU (CWI75_03630, A0A2N5Y4X1)
  alpha-D-glucosamine 1-phosphate + acetyl-CoA = N-acetyl-alpha-D-glucosamine 1-phosphate + CoA + H(+) [RHEA:13725]
  N-acetyl-alpha-D-glucosamine 1-phosphate + UTP + H(+) = UDP-N-acetyl-alpha-D-glucosamine + diphosphate [RHEA:13509]
Member: UDP-3-O-(3-hydroxymyristoyl)glucosamine N-acyltransferase (EC 2.3.1.191). Genes: lpxD (CWI75_06190, A0A2N5Y3P0)
  a UDP-3-O-[(3R)-3-hydroxyacyl]-alpha-D-glucosamine + a (3R)-hydroxyacyl-[ACP] = a UDP-2-N,3-O-bis[(3R)-3-hydroxyacyl]-alpha-D-glucosamine + holo-[ACP] + H(+) [RHEA:53836]
Member: lipid-A-disaccharide synthase (EC 2.4.1.182). Genes: lpxB (CWI75_06205, A0A2N5Y4R9)
  a lipid X + a UDP-2-N,3-O-bis[(3R)-3-hydroxyacyl]-alpha-D-glucosamine = a lipid A disaccharide + UDP + H(+) [RHEA:67828]
